Protein modification > glycosylation > N-linked glycosylation > dolichol-phosphate-linked oligosaccharide precursor assembly > alpha-1,2-mannosyltransferase (ALG11)
Arabidopsis thaliana, MapMan bin assignment (MapMan store resource 532)

Identifier: 18.1.1.4.5
Parent bin: Protein modification > glycosylation > N-linked glycosylation > dolichol-phosphate-linked oligosaccharide precursor assembly

Genes assigned to this bin (1):
- LEW3 (UDP-Glycosyltransferase superfamily protein)
